L-proline degradation into L-glutamate in Parasphingopyxis marina

Class: Amino-acid degradation. Proteins placed by automatic annotation (unreviewed entries).

Sub-pathway: L-glutamate from L-proline
Step 2 of 2: L-glutamate gamma-semialdehyde dehydrogenase (EC 1.2.1.88); proline dehydrogenase (EC 1.5.5.2). Genes: H6P80_12450 (A0A842HWF1)
  L-glutamate 5-semialdehyde + NAD(+) + H2O = L-glutamate + NADH + 2 H(+) [RHEA:30235]
  L-proline + a quinone = (S)-1-pyrroline-5-carboxylate + a quinol + H(+) [RHEA:23784]
